External stimuli response > light > red/far red light
Utricularia gibba, MapMan bin assignment (PLAZA 5.0)

Identifier: 26.1.1
Parent bin: External stimuli response > light
Child terms with annotated genes: External stimuli response > light > red/far red light > phytochrome photoreceptor (PHY) (5); External stimuli response > light > red/far red light > PHY-A translocation regulator (FHY1/FHL) (2); External stimuli response > light > red/far red light > substrate adaptor module of CUL4-DDB1 ubiquitin ligase complex (4); External stimuli response > light > red/far red light > substrate adaptor of phytochrome signalling SCF ubiquitin ligase (AFR) (1); External stimuli response > light > red/far red light > transcriptional regulator (PIF) (1)

External stimuli response > light > red/far red light > phytochrome photoreceptor (PHY) (5):
- unitig_699.g19832
- unitig_747.g21288
- unitig_8.g2881
- unitig_22.g6344
- unitig_8.g3092

External stimuli response > light > red/far red light > PHY-A translocation regulator (FHY1/FHL) (2):
- unitig_749.g14245
- unitig_88.g27647

External stimuli response > light > red/far red light > substrate adaptor module of CUL4-DDB1 ubiquitin ligase complex (4):
unitig_62.g23232, unitig_62.g23507, unitig_699.g19229, unitig_744.g24516

External stimuli response > light > red/far red light > substrate adaptor of phytochrome signalling SCF ubiquitin ligase (AFR) (1):
unitig_8.g4886

External stimuli response > light > red/far red light > transcriptional regulator (PIF) (1):
- unitig_27.g24927
